Agmatine biosynthesis in Dichanthelium oligosanthes

Class: Amine and polyamine biosynthesis. Proteins placed by automatic annotation (unreviewed entries).

Sub-pathway: agmatine from L-arginine
Step 1 of 1: arginine decarboxylase (EC 4.1.1.19). Genes: BAE44_0002580 (A0A1E5WG76), BAE44_0002579 (A0A1E5WG79), BAE44_0000063 (A0A1E5WND2)
  L-arginine + H(+) = agmatine + CO2 [RHEA:17641]
